# Carbohydrate metabolism > sucrose metabolism > degradation > invertase activities > acid beta-fructofuranosidase (VIN)

Organism: Actinidia chinensis
Source: MapMan bin assignment (PLAZA 5.0)

Genes assigned to this bin (2):
- Actinidia14446
- Actinidia13572

Identifier: 3.1.4.1.2
Parent bin: Carbohydrate metabolism > sucrose metabolism > degradation > invertase activities
